Organism: Homo sapiens

Components:
LDHA (L-lactate dehydrogenase A chain, UniProt P00338)
LDHB (L-lactate dehydrogenase B chain, UniProt P07195)
LDHC (L-lactate dehydrogenase C chain, UniProt P07864)
ACADM (Medium-chain specific acyl-CoA dehydrogenase, mitochondrial, UniProt P11310)
LDHAL6A (L-lactate dehydrogenase A-like 6A, UniProt Q6ZMR3)

hu.MAP: huMAP3_09010.1
Evidence: machine learning method evidence used in automatic assertion (ECO:0008004)

Complex: Predicted complex ACADM-LDHA-LDHAL6A-LDHB and others
Complex Portal accession: CPX-23198